palmitoyl ethanolamide biosynthesis in Scytosiphon promiscuus
Subsystem of 16bestgem Scytosiphon promiscuus MALE, a genome-scale metabolic model of Scytosiphon promiscuus. It holds 5 reactions and 34 genes.

reaction | equation | compartment | EC | gene rule | PMID
RXN-20516 | an N-palmitoyl-phosphatidylethanolamine + H2O -> palmitoyl ethanolamide + a phosphatidate + H+ | cytosol | - | S_promiscuus_M_contig22_6344_1 | -
3-glycerophosphate acyltransferase | palmitoyl-CoA + sn-glycerol 3-phosphate -> 1-palmitoyl-sn-glycerol 3-phosphate + CoA | cytosol | - | (S_promiscuus_M_contig46_13896_1) or (S_promiscuus_M_contig5_14899_1) or (S_promiscuus_M_contig50_15049_1) or (S_promiscuus_M_contig2_4827_1) or (S_promiscuus_M_contig38_11526_1) | -
RXN-20565 | an acyl-CoA + 1-palmitoyl-sn-glycerol 3-phosphate -> a 1-palmitoyl-2-acyl-sn-glycerol 3-phosphate + CoA | cytosol | - | (S_promiscuus_M_contig16_3499_1) or (S_promiscuus_M_contig6_15977_1) or (S_promiscuus_M_contig19_4394_1) or (S_promiscuus_M_contig17_3986_1) or (S_promiscuus_M_contig43_13439_1) or (S_promiscuus_M_contig5_14544_1) or (S_promiscuus_M_contig6_16383_1) or (S_promiscuus_M_contig21_6018_1) or (S_promiscuus_M_contig14_2805_1) or (S_promiscuus_M_contig25_7236_1) or (S_promiscuus_M_contig26_7736_1) or (S_promiscuus_M_contig8_17866_1) or (S_promiscuus_M_contig19_4383_1) or (S_promiscuus_M_contig26_7736_1 and S_promiscuus_M_contig43_13439_1) or (S_promiscuus_M_contig3_9217_1) or (S_promiscuus_M_contig13_2385_1) | -
RXN-20566 | a 1-palmitoyl-2-acyl-sn-glycerol 3-phosphate + H2O -> a 1-palmitoyl-2-acyl-sn-glycerol + phosphate | cytosol | - | (S_promiscuus_M_contig10_1019_1) or (S_promiscuus_M_contig35_10894_1) or (S_promiscuus_M_contig42_13122_1) or (S_promiscuus_M_contig77_17796_1) or (S_promiscuus_M_contig5_14700_1) or (S_promiscuus_M_contig77_17798_1) or (S_promiscuus_M_contig26_7618_1) or (S_promiscuus_M_contig77_17797_1) or (S_promiscuus_M_contig33_10481_1) or (S_promiscuus_M_contig77_17797_1 and S_promiscuus_M_contig77_17798_1 and S_promiscuus_M_contig77_17796_1) or (S_promiscuus_M_contig33_10481_1 and S_promiscuus_M_contig42_13122_1) or (S_promiscuus_M_contig77_17798_1 and S_promiscuus_M_contig77_17796_1) | -
diacylglycerol cholinephosphotransferase | CDP-choline + a 1-palmitoyl-2-acyl-sn-glycerol -> a 1-palmitoyl-2-acyl-sn-glycero-3-phosphocholine + CMP + H+ | cytosol | - | (S_promiscuus_M_contig20_5791_1) or (S_promiscuus_M_contig4_12414_1) or (S_promiscuus_M_contig46_13830_1) or (S_promiscuus_M_contig2_4990_1) | -